Glycerol degradation via glycerol kinase pathway in Fusarium subglutinans

Class: Polyol metabolism. Proteins placed by automatic annotation (unreviewed entries).

Other members. Genes: FSUBG_12180 (A0A8H5L9I5), FSUBG_11083 (A0A8H5P5R4)
